XMP biosynthesis via de novo pathway in Spongiactinospora rosea

Class: Purine metabolism. Proteins placed by automatic annotation (unreviewed entries).

Sub-pathway: XMP from IMP
Step 1 of 1: IMP dehydrogenase (EC 1.1.1.205). Genes: guaB (DP939_29475, A0A366LRD2)
  IMP + NAD(+) + H2O = XMP + NADH + H(+) [RHEA:11708]
